Pentose and glucuronate interconversion in Dyella solisilvae

Class: Carbohydrate metabolism. Proteins placed by automatic annotation (unreviewed entries).

Member: glucuronate isomerase (EC 5.3.1.12). Genes: uxaC (DVT68_10425, A0A370K8E3)
  D-glucuronate = D-fructuronate [RHEA:13049]
  aldehydo-D-galacturonate = keto-D-tagaturonate [RHEA:27702]
